Basal transcription factors - Emydura macquarii macquarii (eastern short-necked turtle)
KEGG pathway emq03022
Organism: Emydura macquarii macquarii (eastern short-necked turtle) (Eukaryotes > Animals > Reptiles > Testudines)
Projected from a reference pathway through KEGG orthologs, so not all of it need apply to this organism.
Only part of this genome's gene assignments is listed here.
Class: Genetic Information Processing > Transcription

## Genes
- CDK7 (137167164): cyclin-dependent kinase 7 [K02202; EC 2.7.11.22, 2.7.11.23]
- TBP (137145238): transcription initiation factor TFIID TATA-box-binding protein [K03120]
- TBPL1 (137149031): transcription initiation factor TFIID TATA-box-binding protein [K03120]
- TBPL2 (137157704): transcription initiation factor TFIID TATA-box-binding protein [K03120]
- GTF2A2 (137144334): transcription initiation factor TFIIA small subunit [K03123]
- TAF2 (137141727): transcription initiation factor TFIID subunit 2 [K03128]
- 137147730: transcription initiation factor TFIID subunit 4 [K03129]
- TAF4B (137151881): transcription initiation factor TFIID subunit 4 [K03129]
- TAF4 (137157037): transcription initiation factor TFIID subunit 4 [K03129]
- TAF5L (137145222): transcription initiation factor TFIID subunit 5 [K03130]
- TAF5 (137146049): transcription initiation factor TFIID subunit 5 [K03130]
- TAF11 (137142465): transcription initiation factor TFIID subunit 11 [K03135]
- GTF2E2 (137158936): transcription initiation factor TFIIE subunit beta [K03137]
- GTF2H1 (137148112): transcription initiation factor TFIIH subunit 1 [K03141]
- GTF2H2 (137166856): transcription initiation factor TFIIH subunit 2 [K03142]
- GTF2H4 (137141257): transcription initiation factor TFIIH subunit 4 [K03144]
- GTF2H5 (137149005): TFIIH basal transcription factor complex TTD-A subunit [K10845]
- TAF8 (137142368): transcription initiation factor TFIID subunit 8 [K14649]
- TAF3 (137144539): transcription initiation factor TFIID subunit 3 [K14650]
- TAF15 (137146506): transcription initiation factor TFIID subunit 15 [K14651]
